Organism: [Anoxybacillus] calidus. Proteins placed by automatic annotation (unreviewed entries).

Member. Genes: HNQ85_003009 (A0A7V9Z2C7)
  (3R)-3-hydroxybutanoyl-CoA + [(3R)-hydroxybutanoate](n) = [(3R)-hydroxybutanoate](n+1) + CoA [RHEA:15405]

Pathway: poly-(R)-3-hydroxybutanoate biosynthesis (biopolymer metabolism) in [Anoxybacillus] calidus.
